Organism: Alkalispirochaeta alkalica. Proteins placed by automatic annotation (unreviewed entries).

Sub-pathway: chorismate from D-erythrose 4-phosphate and phosphoenolpyruvate
Step 1 of 7: 3-deoxy-7-phosphoheptulonate synthase (EC 2.5.1.54). Genes: AU468_00505 (A0A2S4K1P7)
  D-erythrose 4-phosphate + phosphoenolpyruvate + H2O = 7-phospho-2-dehydro-3-deoxy-D-arabino-heptonate + phosphate [RHEA:14717]
Step 4 of 7: shikimate dehydrogenase (NADP(+)) (EC 1.1.1.25). Genes: AU468_02390 (A0A2S4JZ41)
  shikimate + NADP(+) = 3-dehydroshikimate + NADPH + H(+) [RHEA:17737]
Step 5 of 7: shikimate kinase (EC 2.7.1.71). Genes: aroK (AU468_13170, A0A2S4JGB0)
  shikimate + ATP = 3-phosphoshikimate + ADP + H(+) [RHEA:13121]
Step 6 of 7: 3-phosphoshikimate 1-carboxyvinyltransferase (EC 2.5.1.19). Genes: aroA (AU468_08585, A0A2S4JPB6)
  3-phosphoshikimate + phosphoenolpyruvate = 5-O-(1-carboxyvinyl)-3-phosphoshikimate + phosphate [RHEA:21256]
Step 7 of 7: chorismate synthase (EC 4.2.3.5). Genes: aroC (AU468_13165, A0A2S4JG40)
  5-O-(1-carboxyvinyl)-3-phosphoshikimate = chorismate + phosphate [RHEA:21020]

Pathway: chorismate biosynthesis (metabolic intermediate biosynthesis) in Alkalispirochaeta alkalica.
